Putrescine degradation in Loxia curvirostra

Class: Amine and polyamine degradation. Proteins placed by automatic annotation (unreviewed entries).

Sub-pathway: N-acetylputrescine from putrescine
Step 1 of 1: diamine N-acetyltransferase (EC 2.3.1.57). Genes: Sat1 (LOXCUR_R13366, A0A7K7IR86)
  an alkane-alpha,omega-diamine + acetyl-CoA = an N-acetylalkane-alpha,omega-diamine + CoA + H(+) [RHEA:11116]
  spermine + acetyl-CoA = N(1)-acetylspermine + CoA + H(+) [RHEA:33099]
  spermidine + acetyl-CoA = N(1)-acetylspermidine + CoA + H(+) [RHEA:28150]
